Vesicle trafficking > post-Golgi trafficking > vesicle tethering > Golgin-mediated tethering > golgin (GC3/GC4)
Micromonas commoda, MapMan bin assignment (PLAZA 5.0)

Identifier: 22.3.4.10.5
Parent bin: Vesicle trafficking > post-Golgi trafficking > vesicle tethering > Golgin-mediated tethering

Genes assigned to this bin (1):
- MCO16G164
